# Steroid degradation - Lysinibacillus capsici
KEGG pathway lcap00984
Organism: Lysinibacillus capsici (Prokaryotes > Bacteria > Bacilli > Lysinibacillus)
Projected from a reference pathway through KEGG orthologs, so not all of it need apply to this organism.
Class: Metabolism > Xenobiotics biodegradation and metabolism

Reactions
* Androstenedione => Androsta-1,4-diene-3,17-dione. Androstenedione + Acceptor <=> Androsta-1,4-diene-3,17-dione + Reduced acceptor (R09884, EC 1.3.99.4). Catalysed by 3-oxosteroid 1-dehydrogenase: ICJ70_05590.
* 3-[(3aS,4S,5R,7aS)-5-Hydroxy-7a-methyl-1-oxooctahydro-1H-inden-4-yl]-3-oxopropanoyl-CoA => Acetyl-CoA + (3aS,4S,5R,7aS)-5-Hydroxy-7a-methyl-1-oxooctahydro-1H-indene-4-carboxyl-CoA. 3-[(3aS,4S,5R,7aS)-5-Hydroxy-7a-methyl-1-oxooctahydro-1H-inden-4-yl]-3-oxopropanoyl-CoA + CoA <=> (3aS,4S,5R,7aS)-5-Hydroxy-7a-methyl-1-oxooctahydro-1H-indene-4-carboxyl-CoA + Acetyl-CoA (R13479, EC 2.3.1.16). Catalysed by acetyl-CoA acyltransferase: ICJ70_05665, ICJ70_17340.
* 9-Carboxy-6-methyl-3,7-dioxononanoyl-CoA => Acetyl-CoA + 7-Carboxy-4-methyl-5-oxoheptanoyl-CoA. 9-Carboxy-6-methyl-3,7-dioxononanoyl-CoA + CoA <=> 7-Carboxy-4-methyl-5-oxoheptanoyl-CoA + Acetyl-CoA (R13483, EC 2.3.1.16). Catalysed by acetyl-CoA acyltransferase: ICJ70_05665, ICJ70_17340.
* (25R)-3-Oxocholest-4-en-26-oyl-CoA <=> (25S)-3-Oxocholest-4-en-26-oyl-CoA (R13462, EC 5.1.99.4). Catalysed by alpha-methylacyl-CoA racemase: ICJ70_23520.
* 3,24-Dioxocholest-4-en-26-oyl-CoA => Propanoyl-CoA + 3-Oxochol-4-en-24-oyl-CoA. 3,24-Dioxocholest-4-en-26-oyl-CoA + CoA <=> 3-Oxochol-4-en-24-oyl-CoA + Propanoyl-CoA (R13467, EC 2.3.1.16). Catalysed by acetyl-CoA acyltransferase: ICJ70_05665, ICJ70_17340.
* 3,22-Dioxochol-4-en-24-oyl-CoA => Acetyl-CoA + 3-Oxopregnene-20-carboxyl-CoA. 3,22-Dioxochol-4-en-24-oyl-CoA + CoA <=> 3-Oxopregnene-20-carboxyl-CoA + Acetyl-CoA (R13471, EC 2.3.1.16). Catalysed by acetyl-CoA acyltransferase: ICJ70_05665, ICJ70_17340.
